# Bacterial secretion system - Schlesneria sp. DSM 10557
KEGG pathway schl03070
Organism: Schlesneria sp. DSM 10557 (Prokaryotes > Bacteria > Planctomycetota > Schlesneria)
Projected from a reference pathway through KEGG orthologs, so not all of it need apply to this organism.
Only part of this genome's gene assignments is listed here.
Class: Environmental Information Processing > Membrane transport

[Genes]
  QJS52_02585: hypothetical protein [K02458]
  QJS52_01220: preprotein translocase subunit SecA [K03070; EC 7.4.2.8]
  secA2 (QJS52_19410): preprotein translocase subunit SecA [K03070; EC 7.4.2.8]
  secA (QJS52_20905): preprotein translocase subunit SecA [K03070; EC 7.4.2.8]
  secE (QJS52_18290): preprotein translocase subunit SecE [K03073]
  secY (QJS52_18445): preprotein translocase subunit SecY [K03076]
  ffh (QJS52_13020): signal recognition particle subunit SRP54 [K03106; EC 3.6.5.4]
  ftsY (QJS52_00775): fused signal recognition particle receptor [K03110]
  tatC (QJS52_19695): sec-independent protein translocase protein TatC [K03118]
  yajC (QJS52_08310): preprotein translocase subunit YajC [K03210]
  QJS52_16315: TolC family protein [K12340]
